EMBL GEMs Desulfosporosinus acidiphilus SJ4: Sulfur metabolism
Organism: Desulfosporosinus acidiphilus SJ4
3 reactions.
The model file names no subsystems; reactions are grouped by the subsystem or pathway that their identifiers have in BiGG, VMH, KEGG or MetaCyc, so a group may be only a fragment of its pathway.

reaction | equation | compartment | EC | gene rule | PMID
Metanesulfonate reductase  NADPH2 | 3 H2O + 3 NADP+ + Methanethiol <=> 4 H+ + Methanesulfonate + 3 NADPH | cytosol | 1.8.2.2 | - | -
Sulfite reductase (menaquinol) periplasmic | 3 Menaquinol 8 [cytosol] + 2 H+ [periplasm] + Sulfite [periplasm] => 3 Menaquinone 8 [cytosol] + 3 H2O [periplasm] + Hydrogen sulfide [periplasm] | several | - | - | -
Sulfite reductase (ferredoxin dependent) | 8 H+ + Sulfite + 3 Ferredoxin (reduced form 4:2) => 3 H2O + Hydrogen sulfide + 3 Ferredoxin (oxidized form 4:2) | cytosol | - | - | -